Pathway: Arginine and proline metabolism - Siccibacter colletis
KEGG pathway scol00330
Organism: Siccibacter colletis (Prokaryotes > Bacteria > Enterobacteria > Siccibacter)
Genes are placed on KEGG's reference pathway by orthology. The organism may not use every step.
Class: Metabolism > Amino acid metabolism

## Arginine succinyltransferase pathway, arginine => glutamate (module M00879, complete in this genome)
(1) L-Arginine => N2-Succinyl-L-arginine. Succinyl-CoA + L-Arginine <=> CoA + N2-Succinyl-L-arginine (R00832, EC 2.3.1.109). Catalysed by arginine N-succinyltransferase: astA (KFZ77_07830).
(2) N2-Succinyl-L-arginine => N2-Succinyl-L-ornithine. N2-Succinyl-L-arginine + 2 H2O <=> N2-Succinyl-L-ornithine + CO2 + 2 Ammonia (R04189, EC 3.5.3.23). Catalysed by succinylarginine dihydrolase: astB (KFZ77_07840).
(3) N2-Succinyl-L-ornithine => N-Succinyl-L-glutamate 5-semialdehyde. N2-Succinyl-L-ornithine + 2-Oxoglutarate <=> N-Succinyl-L-glutamate 5-semialdehyde + L-Glutamate (R04217, EC 2.6.1.81). Catalysed by succinylornithine aminotransferase: KFZ77_07825.
(4) N-Succinyl-L-glutamate 5-semialdehyde => N-Succinyl-L-glutamate. N-Succinyl-L-glutamate 5-semialdehyde + NAD+ + H2O <=> N-Succinyl-L-glutamate + NADH + H+ (R05049, EC 1.2.1.71). Catalysed by succinylglutamic semialdehyde dehydrogenase: astD (KFZ77_07835).
(5) N-Succinyl-L-glutamate => L-Glutamate. N-Succinyl-L-glutamate + H2O <=> L-Glutamate + Succinate (R00411, EC 3.5.1.96). Catalysed by succinylglutamate desuccinylase: astE (KFZ77_07845).

## Polyamine biosynthesis, arginine => agmatine => putrescine => spermidine (module M00133, complete in this genome)
(1) L-Arginine => Agmatine. L-Arginine <=> Agmatine + CO2 (R00566, EC 4.1.1.19). Catalysed by arginine decarboxylase: speA (KFZ77_16265).
(2) Agmatine => Putrescine. Agmatine + H2O <=> Putrescine + Urea (R01157, EC 3.5.3.11). Catalysed by agmatinase: speB (KFZ77_16260).
(3) New starting compound: S-Adenosyl-L-methionine => S-Adenosylmethioninamine. S-Adenosyl-L-methionine + H+ <=> S-Adenosylmethioninamine + CO2 (R00178, EC 4.1.1.50). Catalysed by S-adenosylmethionine decarboxylase: speD (KFZ77_03655).
(4) S-Adenosylmethioninamine + Putrescine => Spermidine. S-Adenosylmethioninamine + Putrescine <=> 5'-Methylthioadenosine + Spermidine (R01920, EC 2.5.1.16). Catalysed by spermidine synthase: speE (KFZ77_03660).

## Proline biosynthesis, glutamate => proline (module M00015, complete in this genome)
(1) L-Glutamate => L-Glutamyl 5-phosphate. ATP + L-Glutamate <=> ADP + L-Glutamyl 5-phosphate (R00239, EC 2.7.2.11). Catalysed by glutamate 5-kinase: proB (KFZ77_04150).
(2) L-Glutamyl 5-phosphate => L-Glutamate 5-semialdehyde. L-Glutamate 5-semialdehyde + Orthophosphate + NADP+ <=> L-Glutamyl 5-phosphate + NADPH + H+ (R03313, EC 1.2.1.41). Catalysed by glutamate-5-semialdehyde dehydrogenase: proA (KFZ77_04155).
(3) L-Glutamate 5-semialdehyde <=> (S)-1-Pyrroline-5-carboxylate. L-Glutamate 5-semialdehyde <=> (S)-1-Pyrroline-5-carboxylate + H2O (R03314). Non-enzymatic.
(4) (S)-1-Pyrroline-5-carboxylate <=> L-Proline. L-Proline + NADP+ <=> (S)-1-Pyrroline-5-carboxylate + NADPH + H+ (R01251, EC 1.5.1.2). Catalysed by pyrroline-5-carboxylate reductase: proC (KFZ77_04325).

## Proline degradation, proline => glutamate (module M00970, complete in this genome)
(1) L-Proline => (S)-1-Pyrroline-5-carboxylate. L-Proline + Quinone <=> (S)-1-Pyrroline-5-carboxylate + Hydroquinone (R01253, EC 1.5.5.2). Catalysed by RHH-type transcriptional regulator, proline utilization regulon repressor / proline dehydrogenase / delta 1-pyrroline-5-carboxylate dehydrogenase: putA (KFZ77_07005).
(2) (S)-1-Pyrroline-5-carboxylate <=> L-Glutamate 5-semialdehyde. L-Glutamate 5-semialdehyde <=> (S)-1-Pyrroline-5-carboxylate + H2O (R03314). Non-enzymatic.
(3) L-Glutamate 5-semialdehyde => L-Glutamate. L-Glutamate 5-semialdehyde + NADP+ + H2O <=> L-Glutamate + NADPH + H+ (R13148, EC 1.2.1.88). Catalysed by RHH-type transcriptional regulator, proline utilization regulon repressor / proline dehydrogenase / delta 1-pyrroline-5-carboxylate dehydrogenase: putA.

## Further reactions
  Putrescine => gamma-L-Glutamylputrescine. ATP + L-Glutamate + Putrescine <=> ADP + Orthophosphate + gamma-L-Glutamylputrescine (R07414, EC 6.3.1.11). Catalysed by gamma-glutamylputrescine synthase: KFZ77_08015.
  (S)-1-Pyrroline-5-carboxylate <=> L-Proline. L-Proline + NAD+ <=> (S)-1-Pyrroline-5-carboxylate + NADH + H+ (R01248, EC 1.5.1.2). Catalysed by pyrroline-5-carboxylate reductase: proC.
  L-Ornithine => Putrescine. L-Ornithine <=> Putrescine + CO2 (R00670, EC 4.1.1.17). Catalysed by ornithine decarboxylase: KFZ77_03140.
  4-Aminobutyraldehyde => 4-Aminobutanoate. 4-Aminobutyraldehyde + NAD+ + H2O <=> 4-Aminobutanoate + NADH + H+ (R02549, EC 1.2.1.19). Catalysed by aminobutyraldehyde dehydrogenase: patD (KFZ77_09755).
  Putrescine => N-Acetylputrescine. Acetyl-CoA + Putrescine <=> CoA + N-Acetylputrescine (R01154, EC 2.3.1.57). Catalysed by diamine N-acetyltransferase: speG (KFZ77_08920).
  Putrescine => 4-Aminobutyraldehyde. Putrescine + 2-Oxoglutarate <=> 4-Aminobutyraldehyde + L-Glutamate (R01155, EC 2.6.1.82). Catalysed by putrescine aminotransferase: ygjG (KFZ77_02635).
  L-Glutamate 5-semialdehyde => L-Glutamate. L-Glutamate 5-semialdehyde + NAD+ + H2O <=> L-Glutamate + NADH + H+ (R00245, EC 1.2.1.88). Catalysed by RHH-type transcriptional regulator, proline utilization regulon repressor / proline dehydrogenase / delta 1-pyrroline-5-carboxylate dehydrogenase: putA.
  (S)-1-Pyrroline-5-carboxylate => L-Glutamate. (S)-1-Pyrroline-5-carboxylate + NAD+ + 2 H2O <=> L-Glutamate + NADH + H+ (R00707, EC 1.2.1.88). Catalysed by RHH-type transcriptional regulator, proline utilization regulon repressor / proline dehydrogenase / delta 1-pyrroline-5-carboxylate dehydrogenase: putA.
  L-1-Pyrroline-3-hydroxy-5-carboxylate => Hydroxyproline. Hydroxyproline + NAD+ <=> L-1-Pyrroline-3-hydroxy-5-carboxylate + NADH + H+ (R03291, EC 1.5.1.2). Catalysed by pyrroline-5-carboxylate reductase: proC.
  L-1-Pyrroline-3-hydroxy-5-carboxylate => Hydroxyproline. Hydroxyproline + NADP+ <=> L-1-Pyrroline-3-hydroxy-5-carboxylate + NADPH + H+ (R03293, EC 1.5.1.2). Catalysed by pyrroline-5-carboxylate reductase: proC.
  L-4-Hydroxyglutamate semialdehyde => L-erythro-4-Hydroxyglutamate. L-erythro-4-Hydroxyglutamate + NADH + H+ <=> L-4-Hydroxyglutamate semialdehyde + NAD+ + H2O (R05051, EC 1.2.1.88). Catalysed by RHH-type transcriptional regulator, proline utilization regulon repressor / proline dehydrogenase / delta 1-pyrroline-5-carboxylate dehydrogenase: putA.
  L-erythro-4-Hydroxyglutamate => (4R)-4-Hydroxy-2-oxoglutarate. L-erythro-4-Hydroxyglutamate + 2-Oxoglutarate <=> (4R)-4-Hydroxy-2-oxoglutarate + L-Glutamate (R05052, EC 2.6.1.1). Catalysed by aspartate aminotransferase: KFZ77_06690.
  L-1-Pyrroline-3-hydroxy-5-carboxylate => L-erythro-4-Hydroxyglutamate. L-1-Pyrroline-3-hydroxy-5-carboxylate + NAD+ + 2 H2O <=> L-erythro-4-Hydroxyglutamate + NADH + H+ (R04444, EC 1.2.1.88). Catalysed by RHH-type transcriptional regulator, proline utilization regulon repressor / proline dehydrogenase / delta 1-pyrroline-5-carboxylate dehydrogenase: putA.
  L-1-Pyrroline-3-hydroxy-5-carboxylate => L-erythro-4-Hydroxyglutamate. L-1-Pyrroline-3-hydroxy-5-carboxylate + NADP+ + 2 H2O <=> L-erythro-4-Hydroxyglutamate + NADPH + H+ (R04445, EC 1.2.1.88). Catalysed by RHH-type transcriptional regulator, proline utilization regulon repressor / proline dehydrogenase / delta 1-pyrroline-5-carboxylate dehydrogenase: putA.

## Modules complete in this genome
  Polyamine biosynthesis, arginine => agmatine => putrescine => spermidine (M00133)
  Proline biosynthesis, glutamate => proline (M00015)
  Arginine succinyltransferase pathway, arginine => glutamate (M00879)
  Proline degradation, proline => glutamate (M00970)
